Pathway: N-Glycan biosynthesis - Eurytemora carolleeae
KEGG pathway eaf00510
Organism: Eurytemora carolleeae (Eukaryotes > Animals > other Arthropods > Crustaceans)
Genes are placed on KEGG's reference pathway by orthology. The organism may not use every step.
Class: Metabolism > Glycan biosynthesis and metabolism

N-glycan precursor trimming (module M00073, complete in this genome)
Step 1: (Glc)3 (GlcNAc)2 (Man)9 (Asn)1 => (Glc)2 (GlcNAc)2 (Man)9 (Asn)1. H2O + G00009 <=> beta-D-Glucose + G00171 (R05979, EC 3.2.1.106). Catalysed by mannosyl-oligosaccharide glucosidase: GCS1 (111710007).
Step 2: (Glc)2 (GlcNAc)2 (Man)9 (Asn)1 => (Glc)1 (GlcNAc)2 (Man)9 (Asn)1. H2O + G00171 <=> D-Glucose + G00010 (R05980, EC 3.2.1.207). Catalysed by mannosyl-oligosaccharide alpha-1,3-glucosidase: GCS2alpha (111707213).
Step 3: (Glc)1 (GlcNAc)2 (Man)9 (Asn)1 => (GlcNAc)2 (Man)9 (Asn)1. H2O + G00010 <=> D-Glucose + G00011 (R05981, EC 3.2.1.207). Catalysed by mannosyl-oligosaccharide alpha-1,3-glucosidase: GCS2alpha.
Step 4: (GlcNAc)2 (Man)9 (Asn)1 => (GlcNAc)2 (Man)8 (Asn)1. H2O + G00011 <=> D-Mannose + G10694 (R06722, EC 3.2.1.209). Catalysed by endoplasmic reticulum Man9GlcNAc2 1,2-alpha-mannosidase: alpha-Man-Ib (111713012).
Step 5: (GlcNAc)2 (Man)8 (Asn)1 => (GlcNAc)2 (Man)5 (Asn)1. G10694 + 3 H2O <=> G00012 + 3 D-Mannose (R12479, EC 3.2.1.113). Catalysed by mannosyl-oligosaccharide alpha-1,2-mannosidase: alpha-Man-Ia (111707724).

N-glycan precursor biosynthesis (module M00055, partly present)
Step 1: Dolichyl phosphate => N-Acetyl-D-glucosaminyldiphosphodolichol. UDP-N-acetyl-alpha-D-glucosamine + Dolichyl phosphate <=> UMP + N-Acetyl-D-glucosaminyldiphosphodolichol (R05969, EC 2.7.8.15). Catalysed by UDP-N-acetylglucosamine--dolichyl-phosphate N-acetylglucosaminephosphotransferase: Alg7 (111708121).
Step 2: N-Acetyl-D-glucosaminyldiphosphodolichol => N,N'-Chitobiosyldiphosphodolichol. UDP-N-acetyl-D-glucosamine + N-Acetyl-D-glucosaminyldiphosphodolichol <=> UDP + N,N'-Chitobiosyldiphosphodolichol (R05970, EC 2.4.1.141). Catalysed by beta-1,4-N-acetylglucosaminyltransferase: Alg13 (111697076).
Step 3: N,N'-Chitobiosyldiphosphodolichol => (GlcNAc)2 (Man)1 (PP-Dol)1. GDP-D-mannose + N,N'-Chitobiosyldiphosphodolichol <=> GDP + G00003 (R05972, EC 2.4.1.142). Catalysed by beta-1,4-mannosyltransferase: Alg1 (111701598).
Step 4: (GlcNAc)2 (Man)1 (PP-Dol)1 => (GlcNAc)2 (Man)2 (PP-Dol)1. GDP-D-mannose + G00003 <=> GDP + G00004 (R05973, EC 2.4.1.132). Catalysed by alpha-1,3/alpha-1,6-mannosyltransferase: Alg2 (111706104).
Step 5: (GlcNAc)2 (Man)2 (PP-Dol)1 => (GlcNAc)2 (Man)3 (PP-Dol)1. GDP-D-mannose + G00004 <=> GDP + G00005 (R06238, EC 2.4.1.257). Catalysed by alpha-1,3/alpha-1,6-mannosyltransferase: Alg2.
Step 6: (GlcNAc)2 (Man)3 (PP-Dol)1 => (GlcNAc)2 (Man)4 (PP-Dol)1. G00005 + GDP-D-mannose <=> G10526 + GDP (R06127, EC 2.4.1.131). Catalysed by alpha-1,2-mannosyltransferase: Alg11 (111712536).
Step 7: (GlcNAc)2 (Man)4 (PP-Dol)1 => (GlcNAc)2 (Man)5 (PP-Dol)1. G10526 + GDP-D-mannose <=> G00006 + GDP (R06128, EC 2.4.1.131). Catalysed by alpha-1,2-mannosyltransferase: Alg11.
Step 8: (GlcNAc)2 (Man)5 (PP-Dol)1 => (GlcNAc)2 (Man)6 (PP-Dol)1. Dolichyl phosphate D-mannose + G00006 <=> Dolichyl phosphate + G10595 (R06258, EC 2.4.1.258). Catalysed by alpha-1,3-mannosyltransferase: Alg3 (111696599).
Step 9: (GlcNAc)2 (Man)6 (PP-Dol)1 => (GlcNAc)2 (Man)7 (PP-Dol)1. Dolichyl phosphate D-mannose + G10595 <=> Dolichyl phosphate + G10596 (R06259, EC 2.4.1.259). Catalysed by alpha-1,2-mannosyltransferase: Alg9 (111712890).
Step 10: (GlcNAc)2 (Man)7 (PP-Dol)1 => (GlcNAc)2 (Man)8 (PP-Dol)1. Reaction R06260. No gene is listed for this step.
Step 11: (GlcNAc)2 (Man)8 (PP-Dol)1 => (GlcNAc)2 (Man)9 (PP-Dol)1. Dolichyl phosphate D-mannose + G10597 <=> Dolichyl phosphate + G00007 (R06261, EC 2.4.1.261). Catalysed by alpha-1,2-mannosyltransferase: Alg9.
Step 12: From the substrate of step 1: Dolichyl phosphate => Dolichyl beta-D-glucosyl phosphate. UDP-glucose + Dolichyl phosphate <=> UDP + Dolichyl beta-D-glucosyl phosphate (R01005, EC 2.4.1.117). Catalysed by dolichyl-phosphate beta-glucosyltransferase: wol (111718213).
Step 13: Dolichyl beta-D-glucosyl phosphate + (GlcNAc)2 (Man)9 (PP-Dol)1 => (Glc)1 (GlcNAc)2 (Man)9 (PP-Dol)1. Dolichyl D-glucosyl phosphate + G00007 <=> Dolichyl phosphate + G10598 (R06262, EC 2.4.1.267). Catalysed by alpha-1,3-glucosyltransferase: gny (111707245).
Step 14: (Glc)1 (GlcNAc)2 (Man)9 (PP-Dol)1 => (Glc)2 (GlcNAc)2 (Man)9 (PP-Dol)1. Dolichyl D-glucosyl phosphate + G10598 <=> Dolichyl phosphate + G10599 (R06263, EC 2.4.1.265). Catalysed by alpha-1,3-glucosyltransferase: xit (111701664).
Step 15: (Glc)2 (GlcNAc)2 (Man)9 (PP-Dol)1 => (Glc)3 (GlcNAc)2 (Man)9 (PP-Dol)1. Dolichyl D-glucosyl phosphate + G10599 <=> Dolichyl phosphate + G00008 (R06264, EC 2.4.1.256). Catalysed by alpha-1,2-glucosyltransferase: 111705132, 111715534.

N-glycan biosynthesis, complex type (module M00075, partly present)
Step 1: (GlcNAc)3 (Man)5 (Asn)1 => (GlcNAc)3 (Man)3 (Asn)1. G00013 + 2 H2O <=> G00014 + 2 alpha-D-Mannose (R05984, EC 3.2.1.114). Catalysed by alpha-mannosidase II: alpha-Man-IIa (111710355).
Step 2: (GlcNAc)3 (Man)3 (Asn)1 => (GlcNAc)4 (Man)3 (Asn)1. UDP-N-acetyl-D-glucosamine + G00014 <=> UDP + G00015 (R05985, EC 2.4.1.143). Catalysed by alpha-1,6-mannosyl-glycoprotein beta-1,2-N-acetylglucosaminyltransferase: Mgat2 (111699341).
Step 3: (GlcNAc)4 (Man)3 (Asn)1 => (GlcNAc)5 (Man)3 (Asn)1. UDP-N-acetyl-D-glucosamine + G00015 <=> UDP + G00019 (R05986, EC 2.4.1.144). Catalysed by beta-1,4-mannosyl-glycoprotein beta-1,4-N-acetylglucosaminyltransferase: 111694722, 111700852, 111711074.
Step 4: From the product of step 2: (GlcNAc)4 (Man)3 (Asn)1 => (GlcNAc)5 (Man)3 (Asn)1. Reaction R05987. No gene is listed for this step.
Step 5: (GlcNAc)5 (Man)3 (Asn)1 => (GlcNAc)6 (Man)3 (Asn)1. Reaction R05991. No gene is listed for this step.
Step 6: (GlcNAc)6 (Man)3 (Asn)1 => (GlcNAc)7 (Man)3 (Asn)1. Reaction R05992. No gene is listed for this step.
Step 7: From the product of step 2: (GlcNAc)4 (Man)3 (Asn)1 => Core fucose. GDP-L-fucose + G00015 <=> GDP + Core fucose (R05988, EC 2.4.1.68). Catalysed by glycoprotein 6-alpha-L-fucosyltransferase: FucT6 (111700035).
Step 8: Core fucose => (Gal)2 (GlcNAc)4 (LFuc)1 (Man)3 (Asn)1. 2 UDP-D-galactose + Core fucose <=> 2 UDP + G00017 (R05989, EC 2.4.1.38). Catalysed by beta-1,4-galactosyltransferase 1: 111706179; beta-1,4-galactosyltransferase 2: 111706000.
Step 9: (Gal)2 (GlcNAc)4 (LFuc)1 (Man)3 (Asn)1 => DS 3. Reaction R05990. No gene is listed for this step.

Further reactions
- (Glc)3 (GlcNAc)2 (Man)9 (PP-Dol)1 + Protein asparagine => Dolichyl diphosphate + (Glc)3 (GlcNAc)2 (Man)9 (Asn)1. Protein asparagine + G00008 <=> Dolichyl diphosphate + G00009 (R05976, EC 2.4.99.18). Catalysed by dolichyl-diphosphooligosaccharide---protein glycosyltransferase: Stt3B (111698723), Stt3A (111714480); dolichyl-diphosphooligosaccharide---protein glycosyltransferase subunit 1 (ribophorin I): 111713445; dolichyl-diphosphooligosaccharide---protein glycosyltransferase subunit 2 (ribophorin II): OstDelta (111711659); dolichyl-diphosphooligosaccharide---protein glycosyltransferase subunit DAD1/OST2: Dad1 (111703640); dolichyl-diphosphooligosaccharide---protein glycosyltransferase subunit DDOST/WBP1: Ost48 (111705485); dolichyl-diphosphooligosaccharide---protein glycosyltransferase subunit MAGT1/TUSC3: Ostgamma (111696384), 111707740; oligosaccharyltransferase complex subunit OSTC: 111700922; transmembrane protein 258: kud (111697587); dolichyl-diphosphooligosaccharide--protein glycosyltransferase subunit KCP2: 111714931.
- Dolichol => Dolichyl phosphate. CTP + Dolichol <=> CDP + Dolichyl phosphate (R01018, EC 2.7.1.108). Catalysed by dolichol kinase: Dolk (111705114).
- GDP-mannose + Dolichyl phosphate => Dolichyl phosphate D-mannose. GDP-mannose + Dolichyl phosphate <=> GDP + Dolichyl phosphate D-mannose (R01009, EC 2.4.1.83). Catalysed by dolichol-phosphate mannosyltransferase: Dpm1 (111706957); dolichol-phosphate mannosyltransferase subunit 3: Dpm3 (111700582).
- (GlcNAc)2 (Man)5 (Asn)1 => (GlcNAc)3 (Man)5 (Asn)1. UDP-N-acetyl-D-glucosamine + G00012 <=> UDP + G00013 (R05983, EC 2.4.1.101). Catalysed by alpha-1,3-mannosyl-glycoprotein beta-1,2-N-acetylglucosaminyltransferase: 111699950.
- Dolichyl diphosphate => Dolichyl phosphate. Dolichyl diphosphate + H2O <=> Dolichyl phosphate + Orthophosphate (R01004, EC 3.6.1.43). Catalysed by dolichyldiphosphatase: 111718390.
- Polyprenol => Dolichol. Dolichol + NADP+ <=> Polyprenol + NADPH + H+ (R12299, EC 1.3.1.94). Catalysed by 3-oxo-5-alpha-steroid 4-dehydrogenase 3 / polyprenol reductase: 111709087.
- Polyprenol => ditrans,polycis-Polyprenal. Polyprenol + NAD+ <=> ditrans,polycis-Polyprenal + NADH + H+ (R13402, EC 1.1.1.441). Catalysed by polyprenol dehydrogenase [NAD(P)H]: 111696738.
- ditrans,polycis-Polyprenal => Dolichal. Dolichal + NADP+ <=> ditrans,polycis-Polyprenal + NADPH + H+ (R13444, EC 1.3.1.94). Catalysed by 3-oxo-5-alpha-steroid 4-dehydrogenase 3 / polyprenol reductase: 111709087.
- Dolichal => Dolichol. Dolichol + NADP+ <=> Dolichal + NADPH + H+ (R13403, EC 1.1.1.441). Catalysed by polyprenol dehydrogenase [NAD(P)H]: 111696738.

Interactions and regulation (reference wiring, genes placed by orthology)
- alpha-Man-Ib is linked to alpha-Man-Ia (relation type not given).
- alpha-Man-Ia is linked to 111699950 [MGAT1] (relation type not given).

Modules complete in this genome
- N-glycosylation by oligosaccharyltransferase (M00072)
- N-glycan precursor trimming (M00073)
